A KEGG organism pathway
Organism: Moritella marina (Prokaryotes > Bacteria > other Gammaproteobacteria > Moritella)
Derived from the reference map by orthology, which does not show that the pathway is active here.
Only part of this genome's gene assignments is listed here.

[Reactions]
Succinate semialdehyde => Succinate. Succinate semialdehyde + NAD+ + H2O <=> Succinate + NADH + H+ (R00713, EC 1.2.1.16). Catalysed by succinate-semialdehyde dehydrogenase / glutarate-semialdehyde dehydrogenase: FR932_12765.
Succinate semialdehyde => Succinate. Succinate semialdehyde + NADP+ + H2O <=> Succinate + NADPH + H+ (R00714, EC 1.2.1.16, 1.2.1.79). Catalysed by succinate-semialdehyde dehydrogenase / glutarate-semialdehyde dehydrogenase: FR932_12765.
L-Glutamate <=> Ammonia + 2-Oxoglutarate. L-Glutamate + NAD+ + H2O <=> 2-Oxoglutarate + Ammonia + NADH + H+ (R00243, EC 1.4.1.2). Catalysed by glutamate dehydrogenase: FR932_06805.
L-Glutamate <=> Ammonia + 2-Oxoglutarate. L-Glutamate + NADP+ + H2O <=> 2-Oxoglutarate + Ammonia + NADPH + H+ (R00248, EC 1.4.1.13). Catalysed by glutamate synthase (NADPH) large chain: gltB (FR932_01030); glutamate synthase (NADPH) small chain: FR932_01025.
L-Glutamine + 2-Oxoglutarate => L-Glutamate. 2 L-Glutamate + NADP+ <=> L-Glutamine + 2-Oxoglutarate + NADPH + H+ (R00114, EC 1.4.1.13). Catalysed by glutamate synthase (NADPH) large chain: gltB; glutamate synthase (NADPH) small chain: FR932_01025.
L-Glutamate => L-Glutamine. ATP + L-Glutamate + Ammonia <=> ADP + Orthophosphate + L-Glutamine (R00253, EC 6.3.1.2). Catalysed by glutamine synthetase: FR932_08525, FR932_17230.
L-Glutamine => Ammonia + L-Glutamate. L-Glutamine + H2O <=> L-Glutamate + Ammonia (R00256, EC 3.5.1.2, 6.3.5.5). Catalysed by glutaminase: glsB (FR932_19630); carbamoyl-phosphate synthase large subunit: carB (FR932_13790); carbamoyl-phosphate synthase small subunit: carA (FR932_13795).
L-Glutamine => Carbamoyl phosphate. 2 ATP + L-Glutamine + HCO3- + H2O <=> 2 ADP + Orthophosphate + L-Glutamate + Carbamoyl phosphate (R00575, EC 6.3.5.5). Catalysed by carbamoyl-phosphate synthase large subunit: carB; carbamoyl-phosphate synthase small subunit: carA.
L-Glutamine => D-Glucosamine 6-phosphate. L-Glutamine + D-Fructose 6-phosphate <=> L-Glutamate + D-Glucosamine 6-phosphate (R00768, EC 2.6.1.16). Catalysed by glutamine---fructose-6-phosphate transaminase (isomerizing): glmS (FR932_02635).
L-Glutamine => 5-Phosphoribosylamine. 5-Phosphoribosylamine + Diphosphate + L-Glutamate <=> L-Glutamine + 5-Phospho-alpha-D-ribose 1-diphosphate + H2O (R01072, EC 2.4.2.14). Catalysed by amidophosphoribosyltransferase: purF (FR932_03370).
(S)-1-Pyrroline-5-carboxylate <=> L-Glutamate. (S)-1-Pyrroline-5-carboxylate + NAD+ + 2 H2O <=> L-Glutamate + NADH + H+ (R00707, EC 1.2.1.88). Catalysed by RHH-type transcriptional regulator, proline utilization regulon repressor / proline dehydrogenase / delta 1-pyrroline-5-carboxylate dehydrogenase: putA (FR932_20280).
(S)-1-Pyrroline-5-carboxylate <=> L-Glutamate. (S)-1-Pyrroline-5-carboxylate + NADP+ + 2 H2O <=> L-Glutamate + NADPH + H+ (R00708, EC 1.2.1.88). Catalysed by RHH-type transcriptional regulator, proline utilization regulon repressor / proline dehydrogenase / delta 1-pyrroline-5-carboxylate dehydrogenase: putA.
L-Alanine <=> Pyruvate. L-Alanine + 2-Oxoglutarate <=> Pyruvate + L-Glutamate (R00258, EC 2.6.1.2). Catalysed by alanine-synthesizing transaminase: FR932_01620.
Pyruvate => L-Alanine. L-Alanine + NAD+ + H2O <=> Pyruvate + Ammonia + NADH + H+ (R00396, EC 1.4.1.1). Catalysed by alanine dehydrogenase: ald (FR932_18135).
L-Alanine => Pyruvate. L-Alanine + Glyoxylate <=> Pyruvate + Glycine (R00369, EC 2.6.1.44). Catalysed by alanine-glyoxylate transaminase / serine-glyoxylate transaminase / serine-pyruvate transaminase: FR932_18780.
L-Aspartate => Oxaloacetate. L-Aspartate + H2O + Oxygen <=> Oxaloacetate + Ammonia + Hydrogen peroxide (R00357, EC 1.4.3.16). Catalysed by L-aspartate oxidase: nadB (FR932_15595).
L-Asparagine => L-Aspartate. L-Asparagine + H2O <=> L-Aspartate + Ammonia (R00485, EC 3.5.1.1). Catalysed by L-asparaginase: ansA (FR932_07835).
L-Aspartate => Fumarate. L-Aspartate <=> Fumarate + Ammonia (R00490, EC 4.3.1.1). Catalysed by aspartate ammonia-lyase: aspA (FR932_05705), aspA (FR932_15860).
L-Aspartate <=> L-Asparagine. ATP + L-Aspartate + L-Glutamine + H2O <=> AMP + Diphosphate + L-Asparagine + L-Glutamate (R00578, EC 6.3.5.4). Catalysed by asparagine synthase (glutamine-hydrolysing): FR932_07400.
L-Aspartate => N6-(1,2-Dicarboxyethyl)-AMP. GTP + IMP + L-Aspartate <=> GDP + Orthophosphate + N6-(1,2-Dicarboxyethyl)-AMP (R01135, EC 6.3.4.4). Catalysed by adenylosuccinate synthase: FR932_15100.
N6-(1,2-Dicarboxyethyl)-AMP => Fumarate. N6-(1,2-Dicarboxyethyl)-AMP <=> Fumarate + AMP (R01083, EC 4.3.2.2). Catalysed by adenylosuccinate lyase: purB (FR932_02185).
L-Aspartate => N-Carbamoyl-L-aspartate. Carbamoyl phosphate + L-Aspartate <=> Orthophosphate + N-Carbamoyl-L-aspartate (R01397, EC 2.1.3.2). Catalysed by aspartate carbamoyltransferase catalytic subunit: pyrB (FR932_16360).
L-Aspartate => N-(L-Arginino)succinate. ATP + L-Citrulline + L-Aspartate <=> AMP + Diphosphate + N-(L-Arginino)succinate (R01954, EC 6.3.4.5). Catalysed by argininosuccinate synthase: FR932_18540.
N-(L-Arginino)succinate => Fumarate. N-(L-Arginino)succinate <=> Fumarate + L-Arginine (R01086, EC 4.3.2.1). Catalysed by argininosuccinate lyase / amino-acid N-acetyltransferase: argH (FR932_18545).

Name of this pathway: Alanine, aspartate and glutamate metabolism - Moritella marina
KEGG pathway mmaa00250
Class: Metabolism > Amino acid metabolism
